L-lysine degradation via saccharopine pathway in Macleaya cordata

Class: Amino-acid degradation. Proteins placed by automatic annotation (unreviewed entries).

Sub-pathway: glutaryl-CoA from L-lysine
Step 6 of 6: dihydrolipoyllysine-residue succinyltransferase (EC 2.3.1.61). Genes: BVC80_205g26 (A0A200PYY4), BVC80_9101g327 (A0A200QH48)
  N(6)-[(R)-dihydrolipoyl]-L-lysyl-[protein] + succinyl-CoA = N(6)-[(R)-S(8)-succinyldihydrolipoyl]-L-lysyl-[protein] + CoA [RHEA:15213]

Not placed at a step:
Other members. Genes: BVC80_8789g13 (A0A200PV89)
